A KEGG organism pathway
Organism: Halobacillus mangrovi (Prokaryotes > Bacteria > Bacilli > Halobacillus)
Genes are placed on KEGG's reference pathway by orthology. The organism may not use every step.

[Genes]
* HM131_09490: 5-formyltetrahydrofolate cyclo-ligase [K01934; EC 6.3.3.2]
* HM131_10855: dihydrofolate reductase [K00287; EC 1.5.1.3]
* HM131_04125: serine hydroxymethyltransferase [K00600; EC 2.1.2.1]
* HM131_10850: thymidylate synthase [K00560; EC 2.1.1.45]
* HM131_17460: homocysteine methyltransferase [K00544; EC 2.1.1.5]
* HM131_02255: homocysteine S-methyltransferase [K00547; EC 2.1.1.10]
* HM131_20195: methionine synthase [K00548; EC 2.1.1.13]

Name of this pathway: Folate transport and metabolism - Halobacillus mangrovi
KEGG pathway hmn04981
Class: Organismal Systems > Digestive system
